Organism: Olea europaea
Source: MapMan bin assignment (PLAZA 5.0)

Genes assigned to this bin (1):
- Oeu054532.1

MapMan bin: Nucleotide metabolism > purines > ribonucleotide (RN) anabolism > aminoimidazole RN carboxylase
Identifier: 6.1.1.6
Parent bin: Nucleotide metabolism > purines > ribonucleotide (RN) anabolism
